Organism: Lotus japonicus
Source: MapMan bin assignment (MapMan store resource 543)

Endoplasmic reticulum (11):
lotjagi1g1v0068300, lotjagi1g1v0262100, lotjagi1g1v0361900, lotjagi1g1v0747800, lotjagi2g1v0360200, lotjagi3g1v0017700, lotjagi3g1v0160500, lotjagi3g1v0162500, lotjagi5g1v0246900, lotjagi5g1v0280900, lotjagi6g1v0211900

Chloroplast (2):
lotjagi5g1v0006900 lotjagi2g1v0376700

Mitochondrion (2):
lotjagi3g1v0414400, lotjagi4g1v0245500

Apoplast (1):
lotjagi5g1v0331700

MapMan bin: Protein modification > cysteine disulfide formation
Identifier: 18.12
Parent bin: Protein modification
Child terms with annotated genes: Protein modification > cysteine disulfide formation > endoplasmic reticulum (11); Protein modification > cysteine disulfide formation > chloroplast (2); Protein modification > cysteine disulfide formation > mitochondrion (2); Protein modification > cysteine disulfide formation > apoplast (1)
